# Flagellar assembly - Bordetella parapertussis 12822
KEGG pathway bpa02040
Organism: Bordetella parapertussis 12822 (Prokaryotes > Bacteria > Betaproteobacteria > Bordetella)
The steps and any description are KEGG's general ones. This genome's genes are matched to them by orthology.
Class: Cellular Processes > Cell motility

Genes:
* flgA (BPP1484): flagellar basal body P-ring formation protein FlgA [K02386]
* flgB (BPP1485): flagellar basal-body rod protein FlgB [K02387]
* flgC (BPP1486): flagellar basal-body rod protein FlgC [K02388]
* flgD (BPP1487): flagellar basal-body rod modification protein FlgD [K02389]
* flgE (BPP1488): flagellar hook protein FlgE [K02390]
* flgF (BPP1489): flagellar basal-body rod protein FlgF [K02391]
* flgH (BPP1491): flagellar L-ring protein FlgH [K02393]
* flgI (BPP1492): flagellar P-ring protein FlgI [K02394]
* flgJ (BPP1493): peptidoglycan hydrolase FlgJ [K02395]
* flgK (BPP1494): flagellar hook-associated protein 1 [K02396]
* flgL (BPP1495): flagellar hook-associated protein 3 FlgL [K02397]
* flgM (BPP1483): negative regulator of flagellin synthesis [K02398]
* BPP1482: flagellar biosynthesis protein FlgN [K02399]
* flhB (BPP1479): flagellar biosynthesis protein FlhB [K02401]
* flhC (BPP1468): flagellar transcriptional activator FlhC [K02402]
* flhD (BPP1467): flagellar transcriptional activator FlbB [K02403]
* flaA (BPP1465): flagellin [K02406]
* fliD (BPP1517): flagellar hook-associated protein 2 [K02407]
* fliE (BPP1511): flagellar hook-basal body complex protein FliE [K02408]
* fliG (BPP1509): flagellar motor switch protein FliG [K02410]
* fliH (BPP1508): flagellar assembly protein FliH [K02411]
* fliI (BPP1507): flagellum-specific ATP synthase [K02412; EC 7.4.2.8]
* fliJ (BPP1506): flagellar protein FliJ [K02413]
* fliK (BPP1505): flagellar hook-length control protein FliK [K02414]
* fliL (BPP1504): flagellar protein FliL [K02415]
* fliM (BPP1503): flagellar motor switch protein FliM [K02416]
* fliO (BPP1501): flagellar protein FliO/FliZ [K02418]
* fliP (BPP1500): flagellar biosynthesis protein FliP [K02419]
* fliQ (BPP1499): flagellar biosynthesis protein FliQ [K02420]
* fliS (BPP1516): flagellar secretion chaperone FliS [K02422]
* fliT (BPP1515): flagellar protein FliT [K02423]
* BPP0681: probable solute-binding periplasmic protein [K02424]
* BPP1429: putative amino-acid ABC transporter, periplasmic amino acid-binding protein [K02424]
* motA (BPP1469): chemotaxis protein MotA [K02556]
* motB (BPP1470): chemotaxis protein MotB [K02557]
* rpoD (BPP2840): RNA polymerase primary sigma factor [K03086]
* rpoN (BPP2887): RNA polymerase sigma-54 factor [K03092]
* rpoN (BPP4336): RNA polymerase sigma-54 factor [K03092]
